One subsystem of EMBL GEMs Gracilibacillus ureilyticus CGMCC 1 7727, a genome-scale metabolic model of Gracilibacillus ureilyticus CGMCC 1 7727: 20 reactions and 22 genes.
The model file names no subsystems; reactions are grouped by the subsystem or pathway that their identifiers have in BiGG, VMH, KEGG or MetaCyc, so a group may be only a fragment of its pathway.

- 5-amino-1-(5-phospho-D-ribosyl)imidazole + ATP + Bicarbonate => 5-phosphoribosyl-5-carboxyaminoimidazole + ADP + H+ + Phosphate in the cytosol. Phosphoribosylaminoimidazole carboxylase (EC 6.3.4.18), encoded by WP_089740094.1 or WP_089740490.1.
- 5-amino-1-(5-phospho-D-ribosyl)imidazole-4-carboxylate <=> 5-phosphoribosyl-5-carboxyaminoimidazole in the cytosol. Phosphoribosylaminoimidazole carboxylase (mutase rxn) (EC 5.4.99.18), encoded by WP_089740094.1.
- L-Aspartate + Carbamoyl phosphate => N-Carbamoyl-L-aspartate + H+ + Phosphate in the cytosol. Aspartate carbamoyltransferase (EC 2.1.3.2), encoded by WP_089737765.1.
- (S)-Dihydroorotate + H2O <=> N-Carbamoyl-L-aspartate + H+ in the cytosol. Dihydroorotase (EC 3.5.2.3), encoded by WP_089737766.1.
- ATP + L-Glutamine + H2O + UTP => ADP + CTP + L-Glutamate + 2 H+ + Phosphate in the cytosol. CTP synthase (glutamine) (EC 6.3.4.2), encoded by WP_089743767.1 or WP_089744406.1.
- (S)-Dihydroorotate + O2 => Hydrogen peroxide + Orotate in the cytosol. Dihydoorotic acid dehydrogenase  irreversible (EC 1.3.99.11), encoded by WP_089737773.1 and WP_089737775.1.
- Orotidine 5'-phosphate + Diphosphate <=> Orotate + 5-Phospho-alpha-D-ribose 1-diphosphate in the cytosol. Orotate phosphoribosyltransferase (EC 2.4.2.10), encoded by WP_089737778.1.
- L-Glutamine + H2O + 5-Phospho-alpha-D-ribose 1-diphosphate => L-Glutamate + Diphosphate + 5-Phospho-beta-D-ribosylamine in the cytosol. Glutamine phosphoribosyldiphosphate amidotransferase (EC 2.4.2.14), encoded by WP_089740552.1.
- ATP + Glycine + 5-Phospho-beta-D-ribosylamine <=> ADP + N1-(5-Phospho-D-ribosyl)glycinamide + H+ + Phosphate in the cytosol. Phosphoribosylglycinamide synthase (EC 6.3.4.13), encoded by WP_089740499.1.
- 10-Formyltetrahydrofolate + N1-(5-Phospho-D-ribosyl)glycinamide <=> N2-Formyl-N1-(5-phospho-D-ribosyl)glycinamide + H+ + 5,6,7,8-Tetrahydrofolate in the cytosol. Phosphoribosylglycinamide formyltransferase (EC 2.1.2.2), encoded by WP_089740497.1.
- 10-Formyltetrahydrofolate + 5-Amino-1-(5-Phospho-D-ribosyl)imidazole-4-carboxamide <=> 5-Formamido-1-(5-phospho-D-ribosyl)imidazole-4-carboxamide + 5,6,7,8-Tetrahydrofolate in the cytosol. Phosphoribosylaminoimidazolecarboxamide formyltransferase (EC 2.1.2.3), encoded by WP_089740498.1.
- H+ + Orotidine 5'-phosphate => CO2 + UMP in the cytosol. Orotidine-5'-phosphate decarboxylase (EC 4.1.1.23), encoded by WP_089737776.1.
- 5-amino-1-(5-phospho-D-ribosyl)imidazole-4-carboxylate + L-Aspartate + ATP => (S)-2-[5-Amino-1-(5-phospho-D-ribosyl)imidazole-4-carboxamido]succinate + ADP + H+ + Phosphate in the cytosol. Phosphoribosylaminoimidazolesuccinocarboxamide synthase (EC 6.3.2.6), encoded by WP_089740492.1.
- (S)-2-[5-Amino-1-(5-phospho-D-ribosyl)imidazole-4-carboxamido]succinate <=> 5-Amino-1-(5-Phospho-D-ribosyl)imidazole-4-carboxamide + Fumarate in the cytosol. Adenylosuccinate lyase (EC 4.3.2.2), encoded by WP_089740491.1.
- N6-(1,2-Dicarboxyethyl)-AMP <=> AMP + Fumarate in the cytosol. Adenylsuccinate lyase (EC 4.3.2.2), encoded by WP_089740491.1.
- L-Aspartate + GTP + IMP => N6-(1,2-Dicarboxyethyl)-AMP + GDP + 2 H+ + Phosphate in the cytosol. Adenylosuccinate synthase (EC 6.3.4.4), encoded by WP_089743190.1.
- DATP + GMP <=> DADP + GDP in the cytosol. Guanylate kinase  GMPdATP (EC 2.7.4.8), encoded by WP_089737787.1.
- GMP + 2 H+ + Nicotinamide adenine dinucleotide phosphate - reduced => IMP + Nicotinamide adenine dinucleotide phosphate + Ammonium in the cytosol. GMP reductase (EC 1.7.1.7), encoded by WP_089739466.1.
- H2O + IMP + Nicotinamide adenine dinucleotide => H+ + Nicotinamide adenine dinucleotide - reduced + Xanthosine 5'-phosphate in the cytosol. IMP dehydrogenase (EC 1.1.1.205), encoded by WP_089741632.1 or WP_089743256.1.
- ATP + L-Glutamine + H2O + Xanthosine 5'-phosphate => AMP + L-Glutamate + GMP + 2 H+ + Diphosphate in the cytosol. GMP synthase (EC 6.3.5.2), encoded by WP_089740472.1.

Subsystem: Purine and Pyrimidine Biosynthesis